L-isoleucine biosynthesis in Ignatzschineria indica

Class: Amino-acid biosynthesis. Proteins placed by automatic annotation (unreviewed entries).

Sub-pathway: 2-oxobutanoate from L-threonine
Step 1 of 1: threonine ammonia-lyase (EC 4.3.1.19). Genes: ilvA (DC082_05080, A0A2U2AP27)
  L-threonine = 2-oxobutanoate + NH4(+) [RHEA:22108]

Sub-pathway: L-isoleucine from 2-oxobutanoate
Step 1 of 4: acetolactate synthase (EC 2.2.1.6). Genes: ilvB (DC082_00630, A0A2U2ALL2), DC082_00625 (A0A2U2ALQ0)
  2 pyruvate + H(+) = (2S)-2-acetolactate + CO2 [RHEA:25249]
Step 2 of 4: ketol-acid reductoisomerase (NADP(+)) (EC 1.1.1.86); ketol-acid reductoisomerase [NAD(P)(+)] (EC 1.1.1.383). Genes: ilvC (DC082_00620, A0A2U2ALR1)
  (2R)-2,3-dihydroxy-3-methylbutanoate + NADP(+) = (2S)-2-acetolactate + NADPH + H(+) [RHEA:22068]
  (2R,3R)-2,3-dihydroxy-3-methylpentanoate + NADP(+) = (S)-2-ethyl-2-hydroxy-3-oxobutanoate + NADPH + H(+) [RHEA:13493]
Step 3 of 4: dihydroxy-acid dehydratase (EC 4.2.1.9). Genes: ilvD (DC082_02730, A0A2U2APG9)
  (2R)-2,3-dihydroxy-3-methylbutanoate = 3-methyl-2-oxobutanoate + H2O [RHEA:24809]
  (2R,3R)-2,3-dihydroxy-3-methylpentanoate = (S)-3-methyl-2-oxopentanoate + H2O [RHEA:27694]
